3,4-dihydroxybenzoate biosynthesis in Plectosphaerella cucumerina

Class: Aromatic compound metabolism. Proteins placed by automatic annotation (unreviewed entries).

Sub-pathway: 3,4-dihydroxybenzoate from 3-dehydroquinate
Step 1 of 2: 3-dehydroquinate dehydratase (EC 4.2.1.10). Genes: qutE (B0T11DRAFT_282597, A0A8K0X634)
  3-dehydroquinate = 3-dehydroshikimate + H2O [RHEA:21096]
